MapMan bin: Cell cycle organisation > mitosis and meiosis > meiotic recombination > meiotic crossover > RTR Holliday junction dissolution complex > non-catalytic component RMI1
Species: Oryza sativa ssp. indica
Database: MapMan bin assignment (PLAZA 5.0)
Identifier: 13.3.5.5.3.3
Parent bin: Cell cycle organisation > mitosis and meiosis > meiotic recombination > meiotic crossover > RTR Holliday junction dissolution complex

Genes assigned to this bin (1):
- OsR498G0408438600.01
